Phytohormone action > abscisic acid > biosynthesis > xanthoxin oxidase molybdopterin sulfurase (ABA3)
Oryza sativa Japonica Group, MapMan bin assignment (MapMan store resource 541)

Identifier: 11.1.1.6
Parent bin: Phytohormone action > abscisic acid > biosynthesis

Genes assigned to this bin (1):
- LOC4341801 (molybdenum cofactor sulfurase-like)
